One subsystem of EMBL GEMs Acinetobacter defluvii WCHA30, a genome-scale metabolic model of Acinetobacter defluvii WCHA30: 17 reactions and 8 genes.
The model file names no subsystems; reactions are grouped by the subsystem or pathway that their identifiers have in BiGG, VMH, KEGG or MetaCyc, so a group may be only a fragment of its pathway.

1. Lysine oxygenase, EC 1.13.12.2
   L-Lysine + O2 -> CO2 + H+ + H2O + 5-Aminopentanamide  (cytosol)

2. APENTAMAH, EC 3.5.1.30
   H2O + 5-Aminopentanamide -> 5-Aminopentanoate + Ammonia  (cytosol)

3. 5-aminopentanoate:2-oxoglutarate aminotransferase, EC 2.6.1.48
   2-Oxoglutarate + 5-Aminopentanoate <-> L-Glutamate + 5-Oxopentanoate  (cytosol)

4. 2 aminoadipate transaminase, EC 2.6.1.39
   L-Glutamate + 2 Oxoadipate <-> 2-Oxoglutarate + L 2 Aminoadipate  (cytosol)

5. D Lysine2 oxoglutarate aminotransferase
   2-Oxoglutarate + D-Lysine <-> D-Glutamate + 6-Amino-2-oxohexanoate  (cytosol)
   Genes: WP_065992273.1

6. PPD2CSPp spontaneous cyclization reaction
   6-Amino-2-oxohexanoate <-> H2O + Delta1-Piperideine-2-carboxylate  (cytosol)

7. L PipecolateNADP 2 oxidoreductase, EC 1.5.1.21
   H+ + Nicotinamide adenine dinucleotide phosphate - reduced + Delta1-Piperideine-2-carboxylate -> Nicotinamide adenine dinucleotide phosphate + L-Pipecolate  (cytosol)

8. L Pipecolateoxygen 1 6 oxidoreductase, EC 1.5.3.7
   O2 + L-Pipecolate -> H+ + Hydrogen peroxide + 2,3,4,5-Tetrahydropyridine-2-carboxylate  (cytosol)

9. AAPSAS, EC 1.2.1.31, 1.4.1.18
   H+ + H2O + 2,3,4,5-Tetrahydropyridine-2-carboxylate <-> L 2 Aminoadipate 6 semialdehyde  (cytosol)

10. L-aminoadipate-semialdehyde dehydrogenase (NADH), EC 1.2.1.31
   H2O + Nicotinamide adenine dinucleotide + L 2 Aminoadipate 6 semialdehyde -> 2 H+ + Nicotinamide adenine dinucleotide - reduced + L 2 Aminoadipate  (cytosol)
   Genes: WP_065993503.1

11. D Lysinepyruvate aminotransferase
   Pyruvate + D-Lysine <-> D-Alanine + 6-Amino-2-oxohexanoate  (cytosol)
   Genes: WP_065992273.1

12. Glutarate-semialdehyde:NAD+ oxidoreductase, EC 1.2.1.20
   H2O + Nicotinamide adenine dinucleotide + 5-Oxopentanoate -> 2 H+ + Nicotinamide adenine dinucleotide - reduced + Glutarate  (cytosol)
   Genes: WP_004822370.1 or WP_065995489.1

13. Glutaryl-CoA synthetase, EC 6.2.1.6
   ATP + Coenzyme A + Glutarate -> ADP + Phosphate + Glutaryl-CoA  (cytosol)
   Genes: WP_065993617.1

14. Glutaryl-CoA dehydrogenase (citosol), EC 1.3.99.7
   Flavin adenine dinucleotide oxidized + H+ + Glutaryl-CoA -> Crotonoyl-CoA + CO2 + Flavin adenine dinucleotide reduced  (cytosol)
   Genes: WP_081406063.1

15. Lysine racemase, EC 5.1.1.9
   L-Lysine <-> D-Lysine  (cytosol)

16. 2 Oxoadipatelipoamde 2 oxidoreductase decarboxylating and acceptor succinylating, EC 1.2.4.2
   H+ + 2 Oxoadipate + Lipoamide -> CO2 + S-Glutaryldihydrolipoamide  (cytosol)
   Genes: WP_065993620.1

17. Glutaryl CoAdihydrolipoamide S succinyltransferase, EC 2.3.1.61
   Coenzyme A + S-Glutaryldihydrolipoamide -> Dihydrolipoamide + Glutaryl-CoA  (cytosol)
   Genes: WP_065993715.1

Genes: WP_065993503.1, WP_065992273.1, WP_065993617.1, WP_065993715.1, WP_081406063.1, WP_065993620.1, WP_004822370.1, WP_065995489.1

Subsystem: Lysine metabolism